Target: Igf2bp2
Organism: Mus musculus (translated from human by orthology)
Evidence: text mining, prediction, high-throughput screens or automatic expansion of pathway diagrams; not curated as such by hand
Identifier: Q5SF07
Protein name: Insulin-like growth factor 2 mRNA-binding protein 2

Text-mined or predicted regulation:
Transcription factors without a cited paper, each regulates transcription of Igf2bp2: Adnp, Arid2, Atf2, Atf7, Bach1, Cebpb, Cebpg, Fosl1, Fosl2, Foxk2, Foxp2, Gm28047, Hbp1, Hif1a, Hoxa9, Irf1, Jun, Jund, Klf6, Kmt2a, Maff, Mafk, Maz, Nanog, Nfe2l2, Nr1h2, Pou5f1, Setdb1, Sox10, Sox6, Tbp, Tead4, Thap1, Tp53 [ReMap, DoRothEA confidence D]; Cebpa, Ctcf, Egr1, Fos, Foxa1, Gata2, Gata3, Hnf4a, Prdm14, Spi1, Stat1, Vdr [PAZAR, DoRothEA confidence D]; E2f1, E2f4, Mitf [PAZAR, ReMap, DoRothEA confidence B]; Smad3 [ARACNe-GTEx, ReMap, DoRothEA confidence C]; Tal1 [ARACNe-GTEx, PAZAR, DoRothEA confidence D]; Tfap2c [JASPAR, PAZAR, DoRothEA confidence C]